Organism: Mus musculus (translated from human by orthology)
Evidence: text mining, prediction, high-throughput screens or automatic expansion of pathway diagrams; not curated as such by hand

Text-mined or predicted regulation:
Egf (Pro-epidermal growth factor) acts on [this gene product] [BEL-Large-Corpus; PMID 17081983]
Transcription factors without a cited paper, each regulates transcription of [this gene product]: Arid3a, Bach1, Foxj2, Glyr1, Gtf2b, Hhex, Irf2, Klf1, Mbd1, Rxra, Snapc4, Tcf7l2, Tgif2, Zfp384, Zfx [ReMap, DoRothEA confidence D]; Cebpa, E2f4, Egr1, Ets1, Fos, Foxa1, Gata2, Gata3, Hnf4a, Tfap2c [PAZAR, DoRothEA confidence D]; Ctcf [ARACNe-GTEx, ENCODE-proximal, PAZAR, DoRothEA confidence D]; E2f1, Runx1 [JASPAR, PAZAR, DoRothEA confidence C]; Foxp1 [JASPAR, PAZAR, ReMap, DoRothEA confidence B]; Hbp1 [ARACNe-GTEx, ReMap, DoRothEA confidence C]; Hnf4g, Irf3, Myc, Rad21, Tcf4, Zfp110, Zfp369 [ENCODE-proximal]; Stat1 [HOCOMOCO, JASPAR, PAZAR, DoRothEA confidence C]

Target: Hectd1
Identifier: F8WIE5